# Arginine and proline metabolism - Mesoterricola sediminis
KEGG pathway msea00330
Organism: Mesoterricola sediminis (Prokaryotes > Bacteria > Acidobacteriota > Mesoterricola)
Genes are placed on KEGG's reference pathway by orthology. The organism may not use every step.
Class: Metabolism > Amino acid metabolism

[Proline metabolism (module M00972, complete in this genome)]
1. L-Ornithine <=> L-Glutamate 5-semialdehyde. L-Ornithine + 2-Oxoglutarate <=> L-Glutamate 5-semialdehyde + L-Glutamate (R00667, EC 2.6.1.13). Catalysed by ornithine--oxo-acid transaminase: rocD (METESE_19870).
2. L-Glutamate 5-semialdehyde <=> (S)-1-Pyrroline-5-carboxylate. L-Glutamate 5-semialdehyde <=> (S)-1-Pyrroline-5-carboxylate + H2O (R03314). Non-enzymatic.
3. (S)-1-Pyrroline-5-carboxylate <=> L-Proline. L-Proline + NAD+ <=> (S)-1-Pyrroline-5-carboxylate + NADH + H+ (R01248, EC 1.5.1.2). Catalysed by pyrroline-5-carboxylate reductase: proC (METESE_35490). Alternatively: L-Proline + NADP+ <=> (S)-1-Pyrroline-5-carboxylate + NADPH + H+ (R01251, EC 1.5.1.2). Catalysed by pyrroline-5-carboxylate reductase: proC.
4. L-Proline => (S)-1-Pyrroline-5-carboxylate. L-Proline + Quinone <=> (S)-1-Pyrroline-5-carboxylate + Hydroquinone (R01253, EC 1.5.5.2). Catalysed by proline dehydrogenase: putA (METESE_08670).

[Proline biosynthesis, glutamate => proline (module M00015, complete in this genome)]
1. L-Glutamate => L-Glutamyl 5-phosphate. ATP + L-Glutamate <=> ADP + L-Glutamyl 5-phosphate (R00239, EC 2.7.2.11). Catalysed by glutamate 5-kinase: METESE_31430.
2. L-Glutamyl 5-phosphate => L-Glutamate 5-semialdehyde. L-Glutamate 5-semialdehyde + Orthophosphate + NADP+ <=> L-Glutamyl 5-phosphate + NADPH + H+ (R03313, EC 1.2.1.41). Catalysed by glutamate-5-semialdehyde dehydrogenase: proA (METESE_31440).
3. L-Glutamate 5-semialdehyde <=> (S)-1-Pyrroline-5-carboxylate. L-Glutamate 5-semialdehyde <=> (S)-1-Pyrroline-5-carboxylate + H2O (R03314). Non-enzymatic.
4. (S)-1-Pyrroline-5-carboxylate <=> L-Proline. Reaction R01251 (proC), as in step 3 of module M00972.

[Further reactions]
- L-Arginine => Agmatine. L-Arginine <=> Agmatine + CO2 (R00566, EC 4.1.1.19). Catalysed by arginine decarboxylase: METESE_00130, speA (METESE_14340).
- N4-Acetylaminobutanal => 4-Acetamidobutanoate. N4-Acetylaminobutanal + NAD+ + H2O <=> 4-Acetamidobutanoate + NADH + H+ (R05050, EC 1.2.1.3). Catalysed by aldehyde dehydrogenase (NAD+): METESE_04820.
- L-Glutamate 5-semialdehyde => L-Glutamate. L-Glutamate 5-semialdehyde + NADP+ + H2O <=> L-Glutamate + NADPH + H+ (R13148, EC 1.2.1.88). Catalysed by 1-pyrroline-5-carboxylate dehydrogenase: pruA (METESE_01180).
- 4-Guanidinobutanamide => 4-Guanidinobutanoate. 4-Guanidinobutanamide + H2O <=> 4-Guanidinobutanoate + Ammonia (R03180, EC 3.5.1.4). Catalysed by amidase: METESE_05600.
- Agmatine => N-Carbamoylputrescine. Agmatine + H2O <=> N-Carbamoylputrescine + Ammonia (R01416, EC 3.5.3.12). Catalysed by agmatine deiminase: METESE_07330.
- N-Carbamoylputrescine => Putrescine. N-Carbamoylputrescine + H2O <=> Putrescine + CO2 + Ammonia (R01152, EC 3.5.1.53). Catalysed by N-carbamoylputrescine amidase: METESE_07340.
- 4-Aminobutyraldehyde => 4-Aminobutanoate. 4-Aminobutyraldehyde + NADP+ + H2O <=> 4-Aminobutanoate + NADPH + H+ (R01986, EC 1.2.1.3). Catalysed by aldehyde dehydrogenase (NAD+): METESE_04820.
- 4-Aminobutyraldehyde => 4-Aminobutanoate. 4-Aminobutyraldehyde + NAD+ + H2O <=> 4-Aminobutanoate + NADH + H+ (R02549, EC 1.2.1.3). Catalysed by aldehyde dehydrogenase (NAD+): METESE_04820.
- L-Glutamate 5-semialdehyde => L-Glutamate. L-Glutamate 5-semialdehyde + NAD+ + H2O <=> L-Glutamate + NADH + H+ (R00245, EC 1.2.1.88). Catalysed by 1-pyrroline-5-carboxylate dehydrogenase: pruA.
- (S)-1-Pyrroline-5-carboxylate => L-Glutamate. (S)-1-Pyrroline-5-carboxylate + NAD+ + 2 H2O <=> L-Glutamate + NADH + H+ (R00707, EC 1.2.1.88). Catalysed by 1-pyrroline-5-carboxylate dehydrogenase: pruA.
- L-1-Pyrroline-3-hydroxy-5-carboxylate => Hydroxyproline. Hydroxyproline + NAD+ <=> L-1-Pyrroline-3-hydroxy-5-carboxylate + NADH + H+ (R03291, EC 1.5.1.2). Catalysed by pyrroline-5-carboxylate reductase: proC.
- Hydroxyproline => (S)-1-Pyrroline-5-carboxylate. Hydroxyproline <=> (S)-1-Pyrroline-5-carboxylate + H2O (R11819, EC 4.2.1.172). Catalysed by trans-4-hydroxy-L-proline dehydratase: METESE_10340.
- L-1-Pyrroline-3-hydroxy-5-carboxylate => Hydroxyproline. Hydroxyproline + NADP+ <=> L-1-Pyrroline-3-hydroxy-5-carboxylate + NADPH + H+ (R03293, EC 1.5.1.2). Catalysed by pyrroline-5-carboxylate reductase: proC.
- L-4-Hydroxyglutamate semialdehyde => L-erythro-4-Hydroxyglutamate. L-erythro-4-Hydroxyglutamate + NADH + H+ <=> L-4-Hydroxyglutamate semialdehyde + NAD+ + H2O (R05051, EC 1.2.1.88). Catalysed by 1-pyrroline-5-carboxylate dehydrogenase: pruA.
- L-erythro-4-Hydroxyglutamate => (4R)-4-Hydroxy-2-oxoglutarate. L-erythro-4-Hydroxyglutamate + 2-Oxoglutarate <=> (4R)-4-Hydroxy-2-oxoglutarate + L-Glutamate (R05052, EC 2.6.1.1). Catalysed by aspartate aminotransferase: METESE_07450, METESE_30480, aspC1 (METESE_34280).
- L-1-Pyrroline-3-hydroxy-5-carboxylate => L-erythro-4-Hydroxyglutamate. L-1-Pyrroline-3-hydroxy-5-carboxylate + NAD+ + 2 H2O <=> L-erythro-4-Hydroxyglutamate + NADH + H+ (R04444, EC 1.2.1.88). Catalysed by 1-pyrroline-5-carboxylate dehydrogenase: pruA.
- L-1-Pyrroline-3-hydroxy-5-carboxylate => L-erythro-4-Hydroxyglutamate. L-1-Pyrroline-3-hydroxy-5-carboxylate + NADP+ + 2 H2O <=> L-erythro-4-Hydroxyglutamate + NADPH + H+ (R04445, EC 1.2.1.88). Catalysed by 1-pyrroline-5-carboxylate dehydrogenase: pruA.
- Peptide => L-Proline. Peptide + H2O <=> L-Proline + Peptide (R00135, EC 3.4.11.5). Catalysed by proline iminopeptidase: METESE_34540.

[Modules complete in this genome]
- Proline biosynthesis, glutamate => proline (M00015)
- Proline degradation, proline => glutamate (M00970)
- Proline metabolism (M00972)
